Steroid biosynthesis in Accipiter nisus

Class: Lipid metabolism. Proteins placed by automatic annotation (unreviewed entries).

Other members. Genes: ENSANIG00000015340.1 (A0A8B9S0J9)
